# Solute transport > carrier-mediated transport > APC superfamily > cation:chloride co-transporter (CCC)

Organism: Oryza sativa Japonica Group
Source: MapMan bin assignment (MapMan store resource 541)

Genes assigned to this bin (2):
- LOC4345272 (cation-chloride cotransporter 1-like)
- LOC4323905 (cation-chloride cotransporter 2-like)

Identifier: 24.2.3.9
Parent bin: Solute transport > carrier-mediated transport > APC superfamily
